A KEGG organism pathway
Organism: Bathycoccus prasinos (Eukaryotes > Plants > Green algae > Mamiellophyceae)
The steps and any description are KEGG's general ones. This genome's genes are matched to them by orthology.

## Reactions
  trans-2,3-Dehydroacyl-CoA => Acyl-CoA. Acyl-CoA + NADP+ <=> trans-2,3-Dehydroacyl-CoA + NADPH + H+ (R07162, EC 1.3.1.38). Catalysed by mitochondrial enoyl-[acyl-carrier protein] reductase / trans-2-enoyl-CoA reductase: Bathy06g01630.
  trans-Hex-2-enoyl-CoA => Hexanoyl-CoA. trans-Hex-2-enoyl-CoA + NADPH + H+ <=> Hexanoyl-CoA + NADP+ (R06985, EC 1.3.1.38). Catalysed by mitochondrial enoyl-[acyl-carrier protein] reductase / trans-2-enoyl-CoA reductase: Bathy06g01630.
  trans-Oct-2-enoyl-CoA => Octanoyl-CoA. Octanoyl-CoA + NADP+ <=> trans-Oct-2-enoyl-CoA + NADPH + H+ (R03776, EC 1.3.1.38). Catalysed by mitochondrial enoyl-[acyl-carrier protein] reductase / trans-2-enoyl-CoA reductase: Bathy06g01630.
  trans-Dec-2-enoyl-CoA => Decanoyl-CoA. Decanoyl-CoA + NADP+ <=> trans-Dec-2-enoyl-CoA + NADPH + H+ (R04753, EC 1.3.1.38). Catalysed by mitochondrial enoyl-[acyl-carrier protein] reductase / trans-2-enoyl-CoA reductase: Bathy06g01630.
  2-trans-Dodecenoyl-CoA => Lauroyl-CoA. Lauroyl-CoA + NADP+ <=> 2-trans-Dodecenoyl-CoA + NADPH + H+ (R03856, EC 1.3.1.38). Catalysed by mitochondrial enoyl-[acyl-carrier protein] reductase / trans-2-enoyl-CoA reductase: Bathy06g01630.
  trans-Tetradec-2-enoyl-CoA => Tetradecanoyl-CoA. Tetradecanoyl-CoA + NADP+ <=> trans-Tetradec-2-enoyl-CoA + NADPH + H+ (R03989, EC 1.3.1.38). Catalysed by mitochondrial enoyl-[acyl-carrier protein] reductase / trans-2-enoyl-CoA reductase: Bathy06g01630.
  trans-Hexadec-2-enoyl-CoA => Palmitoyl-CoA. Palmitoyl-CoA + NADP+ <=> trans-Hexadec-2-enoyl-CoA + NADPH + H+ (R01278, EC 1.3.1.38). Catalysed by mitochondrial enoyl-[acyl-carrier protein] reductase / trans-2-enoyl-CoA reductase: Bathy06g01630.
  Palmitoyl-CoA => Hexadecanoic acid. Palmitoyl-CoA + H2O <=> CoA + Hexadecanoic acid (R01274, EC 3.1.2.22). Catalysed by palmitoyl-protein thioesterase: Bathy06g01330.
  Malonyl-CoA + Very-long-chain acyl-CoA => Very-long-chain 3-oxoacyl-CoA. Very-long-chain acyl-CoA + Malonyl-CoA <=> Very-long-chain 3-oxoacyl-CoA + CO2 + CoA (R10825, EC 2.3.1.199). Catalysed by elongation of very long chain fatty acids protein 5: Bathy10g01990; elongation of very long chain fatty acids protein 4: Bathy14g02650.
  Very-long-chain (3R)-3-hydroxyacyl-CoA => Very-long-chain trans-2,3-dehydroacyl-CoA. Very-long-chain (3R)-3-hydroxyacyl-CoA <=> Very-long-chain trans-2,3-dehydroacyl-CoA + H2O (R10827, EC 4.2.1.134). Catalysed by very-long-chain (3R)-3-hydroxyacyl-CoA dehydratase: Bathy03g04510, Bathy04g02110.
  Very-long-chain trans-2,3-dehydroacyl-CoA => Long-chain acyl-CoA. Very-long-chain acyl-CoA + NADP+ <=> Very-long-chain trans-2,3-dehydroacyl-CoA + NADPH + H+ (R10828, EC 1.3.1.93). Catalysed by very-long-chain enoyl-CoA reductase: Bathy07g01910.

The pathway described above: Fatty acid elongation - Bathycoccus prasinos
KEGG pathway bpg00062
Class: Metabolism > Lipid metabolism
